EIF5A hypusination in Scheffersomyces stipitis CBS 6054

Class: Protein modification. Proteins placed by automatic annotation (unreviewed entries).

Member: deoxyhypusine monooxygenase (EC 1.14.99.29). Genes: PPL1 (PICST_79203, A3LYE8)
  [eIF5A protein]-deoxyhypusine + AH2 + O2 = [eIF5A protein]-hypusine + A + H2O [RHEA:14101]
